Amino Acid Metabolism in Hespellia stercorisuis DSM 15480
Subsystem of EMBL GEMs Hespellia stercorisuis DSM 15480, a genome-scale metabolic model of Hespellia stercorisuis DSM 15480. It holds 4 reactions and 6 genes.
The model file names no subsystems; reactions are grouped by the subsystem or pathway that their identifiers have in BiGG, VMH, KEGG or MetaCyc, so a group may be only a fragment of its pathway.

1. L-alanine dehydrogenase (ALAD_L), EC 1.4.1.1
   L-Alanine + H2O + NAD+ => H+ + NADH + Ammonium + Pyruvate  (cytosol)
   Genes: WP_073104119.1

2. Ornithine transacetylase (ORNTAC), EC 2.3.1.35
   N2-Acetyl-L-ornithine + L-Glutamate <=> N-Acetyl-L-glutamate + Ornithine  (cytosol)
   Genes: WP_073107981.1 or WP_073113288.1

3. Phenylacetate-CoA ligase (hydroxyphenylacetate) (PACCOAL2), EC 6.2.1.-
   ATP + CoA + 4-Hydroxyphenylacetate => AMP + Diphosphate + 4 Hydroxyphenylacetyl CoA C29H42N7O18P3S  (cytosol)
   Genes: WP_073103826.1 or WP_073103836.1 or WP_073111740.1

4. Phenylacetate-CoA ligase (indoleacetate) (PACCOAL3)
   ATP + CoA + Indole 3 acetate => AMP + Diphosphate + S-2-(indol-3-yl)acetyl-CoA  (cytosol)
   Genes: WP_073103826.1 or WP_073103836.1 or WP_073111740.1